A KEGG organism pathway
Organism: Macrococcus epidermidis (Prokaryotes > Bacteria > Bacilli > Macrococcus)
Derived from the reference map by orthology, which does not show that the pathway is active here.
Only part of this genome's gene assignments is listed here.

Reaction sequence 1 (genes listed for only part of it)
1) D-Galactose <=> alpha-D-Galactose (R10619, EC 5.1.3.3). Catalysed by aldose 1-epimerase: KFV12_02825.
2) alpha-D-Galactose => alpha-D-Galactose 1-phosphate. Reaction R01092.
3) alpha-D-Galactose 1-phosphate + UDP-glucose <=> UDP-alpha-D-galactose + D-Glucose 1-phosphate. Reaction R00955.
4) UDP-alpha-D-galactose <=> UDP-glucose. UDP-glucose <=> UDP-alpha-D-galactose (R00291, EC 5.1.3.2). Catalysed by UDP-glucose 4-epimerase: galE (KFV12_02560).

Further reactions
  D-Tagatose 6-phosphate <=> D-Tagatose 1,6-bisphosphate. D-Tagatose 6-phosphate + ATP <=> D-Tagatose 1,6-bisphosphate + ADP (R03236, EC 2.7.1.11). Catalysed by 6-phosphofructokinase 1: pfkA (KFV12_09270).
  D-Tagatose 6-phosphate <=> D-Tagatose 1,6-bisphosphate. CTP + D-Tagatose 6-phosphate <=> CDP + D-Tagatose 1,6-bisphosphate (R03237, EC 2.7.1.11). Catalysed by 6-phosphofructokinase 1: pfkA.
  D-Tagatose 6-phosphate <=> D-Tagatose 1,6-bisphosphate. UTP + D-Tagatose 6-phosphate <=> UDP + D-Tagatose 1,6-bisphosphate (R03238, EC 2.7.1.11). Catalysed by 6-phosphofructokinase 1: pfkA.
  D-Tagatose 6-phosphate <=> D-Tagatose 1,6-bisphosphate. ITP + D-Tagatose 6-phosphate <=> IDP + D-Tagatose 1,6-bisphosphate (R03239, EC 2.7.1.11). Catalysed by 6-phosphofructokinase 1: pfkA.
  alpha-D-Glucose <=> alpha-D-Glucose 6-phosphate. ATP + alpha-D-Glucose <=> ADP + alpha-D-Glucose 6-phosphate (R01786, EC 2.7.1.2). Catalysed by glucokinase: KFV12_08235.
  Sucrose => D-Glucose + D-Fructose. Sucrose + H2O <=> D-Fructose + D-Glucose (R00801, EC 3.2.1.20, 3.2.1.26). Catalysed by alpha-glucosidase: KFV12_01555, KFV12_02920; beta-fructofuranosidase: KFV12_11450.
  Raffinose => Melibiose. Raffinose + H2O <=> Melibiose + D-Fructose (R02410, EC 3.2.1.26). Catalysed by beta-fructofuranosidase: KFV12_11450.
  Stachyose => D-Gal alpha 1->6D-Gal alpha 1->6D-Glucose. Stachyose + H2O <=> D-Gal alpha 1->6D-Gal alpha 1->6D-Glucose + D-Fructose (R03635, EC 3.2.1.26). Catalysed by beta-fructofuranosidase: KFV12_11450.
  D-Glucose 1-phosphate <=> UDP-glucose. UTP + D-Glucose 1-phosphate <=> Diphosphate + UDP-glucose (R00289, EC 2.7.7.9). Catalysed by UTP--glucose-1-phosphate uridylyltransferase: galU (KFV12_04680).
  D-Glucose 1-phosphate <=> alpha-D-Glucose 6-phosphate (R00959, EC 5.4.2.2). Catalysed by phosphoglucomutase: KFV12_05445.

The pathway described above: Galactose metabolism - Macrococcus epidermidis
KEGG pathway mepi00052
Class: Metabolism > Carbohydrate metabolism
